L-arabinose degradation via L-arabinitol in Penicillium nordicum

Class: Carbohydrate degradation. Proteins placed by automatic annotation (unreviewed entries).

Sub-pathway: D-xylulose 5-phosphate from L-arabinose (fungal route)
Step 4 of 5: D-xylulose reductase (EC 1.1.1.9). Genes: ACN38_g11853 (A0A0M8NY36), ACN38_g6041 (A0A0M8P8R8), ACN38_g1302 (A0A0M8PHH7)
  xylitol + NAD(+) = D-xylulose + NADH + H(+) [RHEA:20433]
